Pathway: serotonin signaling pathway
Species: Canis lupus familiaris
Database: Rat Genome Database Pathway Ontology annotations
Description: Serotonin signaling exerts many roles, from regulation of appetite, mood and sleep to involvement in learning and memory and in muscle contraction. Serotonin signals via several receptors known as 5-hydroxytryptamine or 5-HT receptors. With one exception, 5-HT receptors are G protein-coupled receptors engaging distinct G protein signaling to elicit distinct, both inhibitory and excitatory responses.
Identifier: PW:0000854
Parent terms: is a neuron-to-neuron signaling pathway via the chemical synapse; is a amine and amino acid-derived hormone signaling pathway; is a chemical compound signaling pathway
Child terms with annotated genes: serotonin signaling pathway via receptors engaging G alphas protein family (11)
Evidence codes: ISO sequence orthology

Genes annotated directly (1):
- GPER1 (G protein-coupled estrogen receptor 1): ISO PMID:19095043

Further genes annotated to more specific terms (11):
ADCY2, CREB1, ESR1, GNAS, GNB1, GNG12, HTR4, HTR6, HTR7, PPP1CA, PRKACB
